EMBL GEMs Roseivirga seohaensis SW 152: Exchange and demand reactions
Organism: Roseivirga seohaensis SW 152
123 reactions.

Boundary reactions, extracellular space, both ways: D-Glucose; H2O; H+; 2-Phosphoglycolate; L-Leucine; 3-Hydroxypropanoate; 4-Hydroxybenzaldehyde; 4-Hydroxybenzoate; L-Alanine; Chloride; 5-Methylthio-D-ribose; Acetoacetate; Acetaldehyde; Acetate; Choline; Phosphate; Ammonium; L-Malate; D-Alanyl-D-alanine; L-Asparagine; D-Alanine; L-Glutamine; Glycine; L-Arginine; Cys-Gly; N-Acetyl-D-glucosamine(anhydrous)N-Acetylmuramic acid; Fe3+; L-Lysine; Ornithine; L-Aspartate; Arsenite; Arsenate; Potassium; L-Proline; Methanol; Butyrate (n-C4:0); Benzoate; Calcium; Cellulose (n=6 repeating units); Cellulose (n=4 repeating units); Citrate; Magnesium; Mn2+; Co2+; Zinc; Formate; Oxalate; CO2; Cu2+; Cu+; O2; L-Glutamate; Cytidine; Decanoate (n-C10:0); Deoxycytidine; Dimethyl sulfide; Dimethyl sulfoxide; Deoxyribose; D-Serine; Celluose (n=500 repeating units, beta-1,4 glc); Phosphoethanolamine KDO(2)-lipid (A); Ethanol; H2; Formaldehyde; Fe2+; Enterochelin; Fe-enterobactin; Sn-Glycero-3-phosphoethanolamine; Galactitol; Reduced glutathione; D-Glucuronate; Beta-1,3/1,4-glucan (Barley, n=1500, Glc beta1->3,4 Glc); Beta-1,3/1,4-glucan (Barley, n=6, Glc beta1->3,4 Glc); Beta-1,3/1,4-glucan (Barley, n=4, Glc beta1->3,4 Glc); D-Glyceraldehyde; Glycine betaine; Glycolate; Glycerol; 4-Amino-4-deoxy-L-arabinose modified core oligosaccharide lipid A (G. metallireducens, variant 1); 4-Amino-4-deoxy-L-arabinose modified core oligosaccharide lipid A (G. metallireducens, variant 2); Oxidized glutathione; Hydrogen peroxide; Guanine; Hydrogen sulfide; 4-Hydroxyphenylacetate; Hypoxanthine; Taurine; Isobutyrate; L-Isoleucine; Myo-Inositol; KDO(2)-lipid IV(A); L-alanine-L-glutamate; L-Lactate; Laminaribiose; Undecaprenyl diphosphate; NMN; Nitrite; Nitrate; Uridine; Undecaprenyl diphosphate galactose-rhamnose-mannose-abequose-acetyl; Octanoate (n-C8:0); Propionate (n-C3:0); Putrescine; Pyruvate; Sulfate; Urate; L-Tyrosine; L-Valine; Spermidine; Urea; Salmochelin-S4-Fe-III; Salmochelin-S4; D-Sorbitol; Sulfur; Thiamin; Thymidine; Toluene; Undecaprenyl phosphate; Vanillin.
Boundary reactions, cytosol, leaves the system: 5'-deoxyribose; Heme O; Lipoate (protein bound); Siroheme.